Membrane bioenergetics in Virgibacillus necropolis LMG 19488
Subsystem of EMBL GEMs Virgibacillus necropolis LMG 19488, a genome-scale metabolic model of Virgibacillus necropolis LMG 19488. It holds 3 reactions and 7 genes.
The model file names no subsystems; reactions are grouped by the subsystem or pathway that their identifiers have in BiGG, VMH, KEGG or MetaCyc, so a group may be only a fragment of its pathway.

- FMN + H+ + NADPH => NADP+ + Flavin mononucleotide reduced in the cytosol. FMN reductase  NADPH dependent, encoded by WP_089533131.1.
- 4 H+ [cytosol] + 0.5 O2 [cytosol] + Menaquinol 7 [cytosol] => H2O [cytosol] + 4 H+ [extracellular space] + Menaquinone 7 [cytosol]. Menauinol oxidase  72 protons, encoded by WP_089533001.1 and WP_089533003.1 and WP_089533005.1 and WP_089533007.1.
- H+ + NADH + Menaquinone 7 => NAD+ + Menaquinol 7 in the cytosol. NADH dehydrogenase  Menaquinone 7  no proton, encoded by WP_089530494.1 or WP_089534323.1.